Pathway: ABC transporters - Vibrio ruber
KEGG pathway vru02010
Organism: Vibrio ruber (Prokaryotes > Bacteria > other Gammaproteobacteria > Vibrio)
The steps and any description are KEGG's general ones. This genome's genes are matched to them by orthology.
Class: Environmental Information Processing > Membrane transport

The ATP-binding cassette (ABC) transporters form one of the largest known protein families, and are widespread in bacteria, archaea, and eukaryotes. They couple ATP hydrolysis to active transport of a wide variety of substrates such as ions, sugars, lipids, sterols, peptides, proteins, and drugs. The structure of a prokaryotic ABC transporter usually consists of three components; typically two integral membrane proteins each having six transmembrane segments, two peripheral proteins that bind and hydrolyze ATP, and a periplasmic (or lipoprotein) substrate-binding protein. Many of the genes for the three components form operons as in fact observed in many bacterial and archaeal genomes. On the other hand, in a typical eukaryotic ABC transporter, the membrane spanning protein and the ATP-binding protein are fused, forming a multi-domain protein with the membrane-spanning domain (MSD) and the nucleotide-binding domain (NBD).

Interactions and regulation (reference wiring, genes placed by orthology)
* Key: -> activation, -| inhibition, => induced expression, =| repressed expression, --- binding, -+- dissociation, ..> indirect effect, -/- lost interaction, ... state change.
* Orthophosphate is linked to the complex of pstB + pstA + pstC/RND59_02440 [pstC] + RND59_18355 [pstS]/RND59_20505 [pstS]/RND59_02455 [pstS] (relation type not given)
* L-Lysine/L-Arginine/L-Ornithine is linked to the complex of hisQ + RND59_17040 [hisM] + hisP (relation type not given)
* L-Histidine is linked to the complex of hisP + hisQ + RND59_17040 [hisM] + RND59_17050 [hisJ] (relation type not given)
* Lipopolysaccharide is linked to the complex of RND59_05215 [wzt] + RND59_05220 [wzm] (relation type not given)
* Spermidine/Putrescine is linked to the complex of potA + potB + potC + RND59_13660 [potD]/RND59_02695 [potD] (relation type not given)
* Thiamine is linked to the complex of thiQ + thiP + thiB (relation type not given)
* Molybdate is linked to the complex of RND59_04745 [modF] + modC + modB + modA (relation type not given)
* L-Amino acid is linked to the complex of RND59_13935 [aapP]/RND59_11475 [aapP] + RND59_13930 [aapM]/RND59_11480 [aapM] + RND59_13925 [aapQ]/RND59_11485 [aapQ] + RND59_13920 [aapJ]/RND59_11490 [aapJ] (relation type not given)
* Lipoprotein is linked to the complex of lolD + lolE/lolC (relation type not given)
* S-Methyl-L-cysteine is linked to the complex of RND59_06140 [yxeO] + RND59_06135 [yxeN] + RND59_06130 [yxeM] (relation type not given)
* Lipopolysaccharide is linked to the complex of lptB + lptG + lptF (relation type not given)
* Maltose/Maltodextrin is linked to the complex of malK/ugpC + malG + malF + malE (relation type not given)
* Betaine/Choline/L-Proline is linked to the complex of proV/choV + proW/choW + proX/RND59_06395 [proX] (relation type not given)
* Galactose oligosaccharide/Cyclomaltodextrin/Maltodextrin is linked to the complex of malK/ugpC + RND59_13410 [ganQ] + RND59_13405 [ganP] + RND59_13400 [cycB] (relation type not given)
* Melibiose/Raffinose/Isomaltotriose is linked to the complex of ugpC + RND59_08360 [msmG] + RND59_08355 [msmF] + RND59_08350 [msmE] (relation type not given)
* Mannitol/D-Sorbitol is linked to malK/ugpC (relation type not given)
* D-Methionine is linked to the complex of metN + RND59_01470 [metI] + RND59_01475 [metQ] (relation type not given)
* Sucrose/Maltose/alpha,alpha-Trehalose is linked to ugpC (relation type not given)
* Pectate/D-Galacturonate is linked to the complex of ugpC + RND59_09255 [togN] + RND59_09250 [togM] + RND59_09265 [togB] (relation type not given)
* Oligopeptide is linked to the complex of oppF + RND59_11260 [oppD] + oppC + oppB + RND59_11275 [oppA] (relation type not given)
* alpha,alpha-Trehalose/Maltose is linked to malK/ugpC (relation type not given)
* Cellobiose is linked to the complex of ugpC + RND59_16045 [cebG] + RND59_16050 [cebF] + RND59_16055 [cebE] (relation type not given)
* alpha-1,5-L-Arabinobiose/alpha-1,5-L-Arabinotriose/alpha-1,5-L-Arabinotetraose is linked to ugpC (relation type not given)
* Chitobiose is linked to ugpC (relation type not given)
* Fe(III)dicitrate is linked to the complex of RND59_17920 [fecB] + RND59_17925 [fecC] + fecE + fecD (relation type not given)
* Phospholipid is linked to the complex of mlaF + mlaE + mlaC + mlaD + RND59_03970 [mlaB] (relation type not given)
* Vitamin B12 is linked to the complex of btuD + btuC + btuF (relation type not given)
* Coelichelin/Fe-enterobactin is linked to the complex of fepB + RND59_14975 [fepD] + RND59_14985 [fepC] + fepG (relation type not given)
* D-Glucose/D-Mannose is linked to ugpC (relation type not given)
* Zinc cation is linked to the complex of znuC + znuB + RND59_11095 [znuA] (relation type not given)
* Fe2+/Manganese is linked to the complex of RND59_19675 [sitB] + RND59_19665 [sitD] + RND59_19670 [sitC] + RND59_19680 [sitA] (relation type not given)
* L-Arabinose is linked to the complex of araG + araH + RND59_06745 [araF] (relation type not given)
* AI-2/D-Ribose/D-Xylose is linked to the complex of rbsA/RND59_03290 [rbsA] + rbsC/RND59_03285 [rbsC] + rbsB group (rbsB, RND59_16490 [rbsB], RND59_00115 [rbsB], RND59_03280 [rbsB]) (relation type not given)
* D-Galactofuranose is linked to the complex of ytfQ + ytfR + ytfT/yjfF (relation type not given)
* Cobalt ion is linked to the complex of cbiQ + RND59_16710 [cbiM] + RND59_16695 [cbiO] + RND59_16705 [cbiN] (relation type not given)
* Nickel is linked to the complex of cbiQ + RND59_16710 [cbiM] + RND59_16695 [cbiO] (relation type not given)
* sn-Glycerol 3-phosphate is linked to the complex of ugpC + ugpE + ugpA + ugpB (relation type not given)

Genes
* modA (RND59_20230): molybdate ABC transporter substrate-binding protein [K02020]
* modB (RND59_20225): molybdate ABC transporter permease subunit [K02018]
* modC (RND59_20220): molybdenum ABC transporter ATP-binding protein [K02017; EC 7.3.2.5]
* RND59_04745: ATP-binding cassette domain-containing protein [K05776]
* thiB (RND59_04090): thiamine ABC transporter substrate binding subunit [K02064]
* thiP (RND59_04085): thiamine/thiamine pyrophosphate ABC transporter permease ThiP [K02063]
* thiQ (RND59_04080): thiamine ABC transporter ATP-binding protein [K02062; EC 7.6.2.15]
* RND59_13660: extracellular solute-binding protein [K11069]
* RND59_02695: spermidine/putrescine ABC transporter substrate-binding protein [K11069]
* potC (RND59_13665): spermidine/putrescine ABC transporter permease PotC [K11070]
* potB (RND59_13670): spermidine/putrescine ABC transporter permease PotB [K11071]
* potA (RND59_13675): spermidine/putrescine ABC transporter ATP-binding protein PotA [K11072; EC 7.6.2.11]
* proX (RND59_17470): glycine betaine/L-proline ABC transporter substrate-binding protein ProX [K02002]
* RND59_06395: choline ABC transporter substrate-binding protein [K02002]
* proW (RND59_17465): glycine betaine/L-proline ABC transporter permease ProW [K02001]
* choW (RND59_06390): choline ABC transporter permease subunit [K02001]
* proV (RND59_17460): glycine betaine/L-proline ABC transporter ATP-binding protein ProV [K02000; EC 7.6.2.9]
* choV (RND59_06385): choline ABC transporter ATP-binding protein [K02000; EC 7.6.2.9]
* malE (RND59_12860): maltose/maltodextrin ABC transporter substrate-binding protein MalE [K10108]
* malF (RND59_12865): maltose ABC transporter permease MalF [K10109]
* malG (RND59_12870): maltose ABC transporter permease MalG [K10110]
* malK (RND59_12855): maltose/maltodextrin ABC transporter ATP-binding protein MalK [K10111; EC 7.5.2.-]
* ugpC (RND59_13395): sn-glycerol-3-phosphate ABC transporter ATP-binding protein UgpC [K10111; EC 7.5.2.-]
* ugpC (RND59_08340): sn-glycerol-3-phosphate ABC transporter ATP-binding protein UgpC [K10111; EC 7.5.2.-]
* ugpC (RND59_16035): sn-glycerol-3-phosphate ABC transporter ATP-binding protein UgpC [K10112; EC 7.5.2.-]
* RND59_13400: extracellular solute-binding protein [K15770]
* RND59_13405: sugar ABC transporter permease [K15771]
* RND59_13410: sugar ABC transporter permease [K15772]
* RND59_08350: extracellular solute-binding protein [K10117]
* RND59_08355: sugar ABC transporter permease [K10118]
* RND59_08360: carbohydrate ABC transporter permease [K10119]
* RND59_09265: ABC transporter substrate-binding protein [K10192]
* RND59_09250: sugar ABC transporter permease [K10193]
* RND59_09255: carbohydrate ABC transporter permease [K10194]
* ugpC (RND59_09260): sn-glycerol-3-phosphate ABC transporter ATP-binding protein UgpC [K10195]
* RND59_16055: sugar ABC transporter substrate-binding protein [K10240]
* RND59_16050: sugar ABC transporter permease [K10241]
* RND59_16045: carbohydrate ABC transporter permease [K10242]
* mlaC (RND59_03975): phospholipid-binding protein MlaC [K07323]
* mlaD (RND59_03980): outer membrane lipid asymmetry maintenance protein MlaD [K02067]
* mlaE (RND59_03985): lipid asymmetry maintenance ABC transporter permease subunit MlaE [K02066]
* RND59_03970: lipid asymmetry maintenance protein MlaB [K07122]
* mlaF (RND59_03990): phospholipid ABC transporter ATP-binding protein MlaF [K02065]
* RND59_16490: substrate-binding domain-containing protein [K10439]
* rbsB (RND59_19640): ribose ABC transporter substrate-binding protein RbsB [K10439]
* RND59_00115: ABC transporter substrate-binding protein [K10439]
* RND59_03280: substrate-binding domain-containing protein [K10439]
* rbsC (RND59_19635): ribose ABC transporter permease [K10440]
* RND59_03285: ABC transporter permease [K10440]
* rbsA (RND59_19630): ribose ABC transporter ATP-binding protein RbsA [K10441; EC 7.5.2.7]
* RND59_03290: sugar ABC transporter ATP-binding protein [K10441; EC 7.5.2.7]
* rbsD (RND59_19625): D-ribose pyranase [K06726; EC 5.4.99.62]
* RND59_06745: arabinose ABC transporter substrate-binding protein [K10537]
* araH (RND59_06735): L-arabinose ABC transporter permease AraH [K10538]
* araG (RND59_06740): L-arabinose ABC transporter ATP-binding protein AraG [K10539; EC 7.5.2.12]
* ytfQ (RND59_05745): galactofuranose ABC transporter, galactofuranose-binding protein YtfQ [K23508]
* ytfT (RND59_05755): galactofuranose ABC transporter, ATP-binding protein YtfT [K23509]
* yjfF (RND59_05760): galactofuranose ABC transporter, permease protein YjfF [K23509]
* ytfR (RND59_05750): galactofuranose ABC transporter, ATP-binding protein YtfR [K10820; EC 7.5.2.9]
* ugpB (RND59_16430): sn-glycerol-3-phosphate ABC transporter substrate-binding protein UgpB [K05813]
* ugpA (RND59_16435): sn-glycerol-3-phosphate ABC transporter permease UgpA [K05814]
* ugpE (RND59_16440): sn-glycerol-3-phosphate ABC transporter permease UgpE [K05815]
* ugpC (RND59_16445): sn-glycerol-3-phosphate ABC transporter ATP-binding protein UgpC [K05816; EC 7.6.2.10]
* RND59_18355: phosphate ABC transporter substrate-binding protein [K02040]
* RND59_20505: phosphate ABC transporter substrate-binding protein [K02040]
* RND59_02455: phosphate ABC transporter substrate-binding protein [K02040]
* pstC (RND59_18360): phosphate ABC transporter permease subunit PstC [K02037]
* RND59_02440: ABC transporter permease subunit [K02037]
* pstA (RND59_18365): phosphate ABC transporter permease PstA [K02038]
* pstA (RND59_02435): phosphate ABC transporter permease PstA [K02038]
* pstB (RND59_18370): phosphate ABC transporter ATP-binding protein PstB [K02036; EC 7.3.2.1]
* pstB (RND59_02430): phosphate ABC transporter ATP-binding protein PstB [K02036; EC 7.3.2.1]
* RND59_17040: ABC transporter permease [K10015]
* hisQ (RND59_17045): histidine ABC transporter permease HisQ [K10016]
* hisP (RND59_17035): histidine ABC transporter ATP-binding protein HisP [K10017; EC 7.4.2.1]
* RND59_17050: ABC transporter substrate-binding protein [K10014]
* RND59_13920: amino acid ABC transporter substrate-binding protein [K09969]
* RND59_11490: amino acid ABC transporter substrate-binding protein [K09969]
* RND59_13925: amino acid ABC transporter permease [K09970]
* RND59_11485: ABC transporter permease subunit [K09970]
* RND59_13930: amino acid ABC transporter permease [K09971]
* RND59_11480: amino acid ABC transporter permease [K09971]
* RND59_13935: amino acid ABC transporter ATP-binding protein [K09972; EC 7.4.2.1]
* RND59_11475: amino acid ABC transporter ATP-binding protein [K09972; EC 7.4.2.1]
* RND59_06130: amino acid ABC transporter substrate-binding protein [K16961]
* RND59_06135: amino acid ABC transporter permease [K16962]
* RND59_06140: amino acid ABC transporter ATP-binding protein [K16963]
* RND59_01475: MetQ/NlpA family lipoprotein [K02073]
* RND59_01470: methionine ABC transporter permease [K02072]
* metN (RND59_01465): methionine ABC transporter ATP-binding protein MetN [K02071]
* RND59_11275: ABC transporter substrate-binding protein [K15580]
* oppB (RND59_11270): oligopeptide ABC transporter permease OppB [K15581]
* oppC (RND59_11265): oligopeptide ABC transporter permease OppC [K15582]
* RND59_11260: ABC transporter ATP-binding protein [K15583]
* oppF (RND59_11255): murein tripeptide/oligopeptide ABC transporter ATP binding protein OppF [K10823]
* sapA (RND59_14305): ABC transporter substrate-binding protein SapA [K19226]
* RND59_14310: ABC transporter permease subunit [K19227]
* RND59_14315: ABC transporter permease subunit [K19228]
* RND59_14320: ATP-binding cassette domain-containing protein [K19229]
* RND59_14325: ATP-binding cassette domain-containing protein [K19230]
* RND59_19975: extracellular solute-binding protein [K13893]
* RND59_01925: extracellular solute-binding protein [K13893]
* RND59_19980: microcin C ABC transporter permease YejB [K13894]
* RND59_01920: ABC transporter permease subunit [K13894]
* RND59_19985: ABC transporter permease [K13895]
* RND59_19990: ABC transporter ATP-binding protein [K13896]
* RND59_01910: ABC transporter ATP-binding protein [K13896]
* RND59_17920: Fe(3+) dicitrate ABC transporter substrate-binding protein [K23181]
* fecD (RND59_17930): Fe(3+) dicitrate ABC transporter permease subunit FecD [K23182]
* RND59_17925: iron chelate uptake ABC transporter family permease subunit [K23183]
* fecE (RND59_17935): Fe(3+) dicitrate ABC transporter ATP-binding protein FecE [K23184; EC 7.2.2.18]
* fepB (RND59_14965): Fe2+-enterobactin ABC transporter substrate-binding protein [K23185]
* RND59_14975: iron chelate uptake ABC transporter family permease subunit [K23186]
* fepG (RND59_14980): iron-enterobactin ABC transporter permease [K23187]
* RND59_14985: ABC transporter ATP-binding protein [K23188; EC 7.2.2.17, 7.2.2.-]
* btuF (RND59_09730): vitamin B12 ABC transporter substrate-binding protein BtuF [K06858]
* btuC (RND59_12725): vitamin B12 ABC transporter permease BtuC [K06073]
* btuD (RND59_12730): vitamin B12 ABC transporter ATP-binding protein BtuD [K06074; EC 7.6.2.8]
* RND59_11095: zinc ABC transporter substrate-binding protein [K09815]
* znuB (RND59_11085): zinc ABC transporter permease subunit ZnuB [K09816]
* znuC (RND59_11090): zinc ABC transporter ATP-binding protein ZnuC [K09817; EC 7.2.2.20]
* RND59_19680: metal ABC transporter substrate-binding protein [K11604]
* RND59_19670: metal ABC transporter permease [K11605]
* RND59_19665: metal ABC transporter permease [K11606]
* RND59_19675: metal ABC transporter ATP-binding protein [K11607]
* RND59_16705: energy-coupling factor ABC transporter substrate-binding protein [K02009]
* RND59_16710: energy-coupling factor ABC transporter permease [K02007]
* cbiQ (RND59_16700): cobalt ECF transporter T component CbiQ [K02008]
* RND59_16695: ATP-binding cassette domain-containing protein [K02006]
* RND59_05220: ABC transporter permease [K09690]
* RND59_05215: ABC transporter ATP-binding protein [K09691; EC 7.5.2.14]
* lolE (RND59_15350): lipoprotein-releasing ABC transporter permease subunit LolE [K09808]
* lolC (RND59_15360): lipoprotein-releasing ABC transporter permease subunit LolC [K09808]
* lolD (RND59_15355): lipoprotein-releasing ABC transporter ATP-binding protein LolD [K09810; EC 7.6.2.-]
* lptF (RND59_03860): LPS export ABC transporter permease LptF [K07091]
* lptG (RND59_03855): LPS export ABC transporter permease LptG [K11720]
* lptB (RND59_04020): LPS export ABC transporter ATP-binding protein [K06861; EC 7.5.2.5]
* ftsX (RND59_07020): permease-like cell division protein FtsX [K09811]
* ftsE (RND59_07015): cell division ATP-binding protein FtsE [K09812]
* msbA (RND59_15335): lipid A ABC transporter ATP-binding protein/permease MsbA [K11085; EC 7.5.2.6]
* RND59_14680: ABC transporter transmembrane domain-containing protein [K18889]
* RND59_14685: ABC transporter transmembrane domain-containing protein [K18890]
* RND59_18280: ABC transporter ATP-binding protein [K18893]
* RND59_17730: type I secretion system permease/ATPase [K12541]
* cydC (RND59_14470): cysteine/glutathione ABC transporter ATP-binding protein/permease CydC [K16012]
* cydD (RND59_14465): cysteine/glutathione ABC transporter permease/ATP-binding protein CydD [K16013]
* RND59_20285: MacB family efflux pump subunit [K05685; EC 7.6.2.-]
* RND59_01930: cyclic peptide export ABC transporter [K06159]
* RND59_07975: cyclic peptide export ABC transporter [K06160]
